TRIM5: predicted functional interactions
Reactome functional interaction network. Organism: Homo sapiens.

TRIM5 has a predicted functional interaction (classifier score) with SQSTM1 (0.91).